Myo-inositol biosynthesis in Otolemur garnettii

Class: Polyol metabolism. Proteins placed by automatic annotation (unreviewed entries).

Sub-pathway: myo-inositol from D-glucose 6-phosphate
Step 1 of 2: inositol-3-phosphate synthase (EC 5.5.1.4). Genes: ISYNA1 (H0WWA7)
  D-glucose 6-phosphate = 1D-myo-inositol 3-phosphate [RHEA:10716]
Step 2 of 2: inositol-phosphate phosphatase (EC 3.1.3.25); D-galactose 1-phosphate phosphatase (EC 3.1.3.94). Genes: IMPA1 (H0XN05)
  a myo-inositol phosphate + H2O = myo-inositol + phosphate [RHEA:24056]
  alpha-D-glucose 1-phosphate + H2O = D-glucose + phosphate [RHEA:19933]
  1D-myo-inositol 6-phosphate + H2O = myo-inositol + phosphate [RHEA:44160]
  glycerol 2-phosphate + H2O = glycerol + phosphate [RHEA:13105]
  adenosine 2'-phosphate + H2O = adenosine + phosphate [RHEA:37343]
  1D-myo-inositol 5-phosphate + H2O = myo-inositol + phosphate [RHEA:44156]
  1D-myo-inositol 1-phosphate + H2O = myo-inositol + phosphate [RHEA:27670]
  1D-myo-inositol 4-phosphate + H2O = myo-inositol + phosphate [RHEA:30735]
  1D-myo-inositol 3-phosphate + H2O = myo-inositol + phosphate [RHEA:30739]
  1D-myo-inositol 2-phosphate + H2O = myo-inositol + phosphate [RHEA:44152]
  alpha-D-galactose 1-phosphate + H2O = D-galactose + phosphate [RHEA:29315]
  beta-D-fructose 1-phosphate + H2O = D-fructose + phosphate [RHEA:35603]
  scyllo-inositol 1-phosphate + H2O = scyllo-inositol + phosphate [RHEA:82131]
  D-glucose 6-phosphate + H2O = D-glucose + phosphate [RHEA:16689]
Step 2 of 2: inositol-phosphate phosphatase (EC 3.1.3.25); D-galactose 1-phosphate phosphatase (EC 3.1.3.94). Genes: LOC100964508 (H0Y0Q8)
  a myo-inositol phosphate + H2O = myo-inositol + phosphate [RHEA:24056]
  1D-myo-inositol 1-phosphate + H2O = myo-inositol + phosphate [RHEA:27670]
  1D-myo-inositol 3-phosphate + H2O = myo-inositol + phosphate [RHEA:30739]
  1D-myo-inositol 5-phosphate + H2O = myo-inositol + phosphate [RHEA:44156]
  1D-myo-inositol 2-phosphate + H2O = myo-inositol + phosphate [RHEA:44152]
  glycerol 2-phosphate + H2O = glycerol + phosphate [RHEA:13105]
  adenosine 2'-phosphate + H2O = adenosine + phosphate [RHEA:37343]
  1D-myo-inositol 4-phosphate + H2O = myo-inositol + phosphate [RHEA:30735]
  alpha-D-galactose 1-phosphate + H2O = D-galactose + phosphate [RHEA:29315]
  alpha-D-glucose 1-phosphate + H2O = D-glucose + phosphate [RHEA:19933]
  1D-myo-inositol 6-phosphate + H2O = myo-inositol + phosphate [RHEA:44160]
  scyllo-inositol 1-phosphate + H2O = scyllo-inositol + phosphate [RHEA:82131]
  D-glucose 6-phosphate + H2O = D-glucose + phosphate [RHEA:16689]
  beta-D-fructose 1-phosphate + H2O = D-fructose + phosphate [RHEA:35603]
Step 2 of 2: inositol-phosphate phosphatase (EC 3.1.3.25). Genes: ENSOGAG00000006136.2 (H0WTJ2)
  a myo-inositol phosphate + H2O = myo-inositol + phosphate [RHEA:24056]
  1D-myo-inositol 3-phosphate + H2O = myo-inositol + phosphate [RHEA:30739]
  1D-myo-inositol 4-phosphate + H2O = myo-inositol + phosphate [RHEA:30735]
  1D-myo-inositol 5-phosphate + H2O = myo-inositol + phosphate [RHEA:44156]
  1D-myo-inositol 2-phosphate + H2O = myo-inositol + phosphate [RHEA:44152]
  1D-myo-inositol 1-phosphate + H2O = myo-inositol + phosphate [RHEA:27670]
  1D-myo-inositol 6-phosphate + H2O = myo-inositol + phosphate [RHEA:44160]
  adenosine 2'-phosphate + H2O = adenosine + phosphate [RHEA:37343]
  alpha-D-glucose 1-phosphate + H2O = D-glucose + phosphate [RHEA:19933]
  glycerol 2-phosphate + H2O = glycerol + phosphate [RHEA:13105]
